A KEGG organism pathway
Organism: Cytobacillus kochii (Prokaryotes > Bacteria > Bacilli > Cytobacillus)
Derived from the reference map by orthology, which does not show that the pathway is active here.

[Reactions]
* L-Asparagine => L-Aspartate. L-Asparagine + H2O <=> L-Aspartate + Ammonia (R00485, EC 3.5.1.1). Catalysed by L-asparaginase: CKF48_18790.
* 3-Cyano-L-alanine => gamma-Glutamyl-beta-cyanoalanine. 3-Cyano-L-alanine + L-Glutamate <=> gamma-Glutamyl-beta-cyanoalanine + H2O (R03970, EC 2.3.2.2). Catalysed by gamma-glutamyltranspeptidase / glutathione hydrolase: CKF48_11735, CKF48_13305.
* 3-Aminopropiononitrile => gamma-Glutamyl-beta-aminopropiononitrile. 3-Aminopropiononitrile + L-Glutamate <=> gamma-Glutamyl-beta-aminopropiononitrile + H2O (R03971, EC 2.3.2.2). Catalysed by gamma-glutamyltranspeptidase / glutathione hydrolase: CKF48_11735, CKF48_13305.
* Glycine <=> L-Serine. 5,10-Methylenetetrahydrofolate + Glycine + H2O <=> Tetrahydrofolate + L-Serine (R00945, EC 2.1.2.1). Catalysed by glycine hydroxymethyltransferase: CKF48_12240.

This pathway is Cyanoamino acid metabolism - Cytobacillus kochii.
KEGG pathway bko00460
Class: Metabolism > Metabolism of other amino acids
